Organism: Coffea canephora

Inferred computationally, by protein orthology, from the curated rice pathway; names of forms and residue numbers follow that pathway's proteins.

Steps in order:

Step 1. chorismate mutase
Inputs: CRSM [plastid stroma]
Outputs: prephenate [cytosol]
Catalyst: chorismate mutase [cytosol], chorismate mutase activity (EC 5.4.99.5)
Where:
  CRSM = chorismic acid
  prephenate = prephenic acid
  chorismate mutase = any of GSCOC_T00011895001, GSCOC_T00039621001
Leads to: step 2

Step 2. prephenate dehydratase
Inputs: prephenate
Outputs: phenylpyruvate + H2O + CO2
Takes place in: cytosol
Catalyst: GSCOC_T00028077001, prephenate dehydratase activity (EC 4.2.1.51)
Where:
  phenylpyruvate = keto-phenylpyruvic acid
Leads to: step 3

Step 3. aromatic amino acid transferase
Inputs: phenylpyruvate + L-Glu
Outputs: L-Phe + 2OG
Takes place in: cytosol
Catalyst: Homologues of aminotransferase / tyrosine transaminase, aromatic-amino-acid:2-oxoglutarate transaminase activity (EC 2.6.1.57)
Where:
  L-Glu = L-glutamate(1-)
  L-Phe = L-phenylalanine zwitterion
  2OG = 2-oxoglutarate(2-)
  Homologues of aminotransferase / tyrosine transaminase = any of GSCOC_T00016754001, GSCOC_T00016755001, GSCOC_T00021280001
Leads on, in another pathway, to: Phenylalanine ammonia-lyase

Participating genes (6): GSCOC_T00011895001, GSCOC_T00016754001, GSCOC_T00016755001, GSCOC_T00021280001, GSCOC_T00028077001, GSCOC_T00039621001

Pathway: Phenylalanine biosynthesis I
Plant Reactome R-CCN-1119389; GO: obsolete L-phenylalanine biosynthetic process from chorismate via phenylpyruvate (GO:0033585)

Parent pathway: Amino acid biosynthesis